Organism: Zea mays P39
Source: MaizeGDB_E2P2_P39 E2P2 pathway table (computationally predicted pathway/genome database)

Reaction steps:
1. α-D-glucose 6-phosphate <=> β-D-fructofuranose 6-phosphate (EC 5.3.1.9)
   enzyme: glucose-6-phosphate isomerase, encoded by Zm00040ab062720, Zm00040ab108240, Zm00040ab336060, Zm00040ab422240
2. β-D-fructofuranose 6-phosphate <=> D-mannopyranose 6-phosphate (EC 5.3.1.8)
   enzyme: mannose-6-phosphate isomerase, encoded by Zm00040ab133680, Zm00040ab178290, Zm00040ab245270, Zm00040ab356860
3. D-mannopyranose 6-phosphate => α-D-mannose 1-phosphate (EC 5.4.2.8)
   enzyme: phosphomannomutase, encoded by Zm00040ab069890, Zm00040ab326030, Zm00040ab329020
4. H+ + α-D-mannose 1-phosphate + GTP => GDP-α-D-mannose + diphosphate (EC 2.7.7.13)
   enzyme: mannose-1-phosphate guanylyltransferase, encoded by Zm00040ab007780, Zm00040ab012780, Zm00040ab158000, Zm00040ab255570, Zm00040ab391280, Zm00040ab425470

Genes (17): Zm00040ab062720, Zm00040ab108240, Zm00040ab336060, Zm00040ab422240, Zm00040ab133680, Zm00040ab178290, Zm00040ab245270, Zm00040ab356860, Zm00040ab069890, Zm00040ab326030, Zm00040ab329020, Zm00040ab007780, Zm00040ab012780, Zm00040ab158000, Zm00040ab255570, Zm00040ab391280, Zm00040ab425470

This is the pathway GDP-mannose biosynthesis

Identifier: PWY-5659
Pathway class: GDP-sugar Biosynthesis
Linked pathways: GDP-α-D-mannose -> GDP-L-fucose biosynthesis I (from GDP-D-mannose)
Evidence in the reference record: experimental

Summary (from the reference record of this pathway):
General Information: Most of the carbon fixed by higher plants is used in the the synthesis of the cell wall. In addition, smaller amounts are also incorporated into a variety of glycosylated molecules, such as glycoproteins, proteoglycans and glycolipids. The enzymes involved in the synthesis of these molecules are known as glycosyltransferases, which utilize nucleoside 5'-diphospho-sugars (also known as or NTP-sugars, sugar nucleotides or nucleotide sugars) as donor substrates. Two of the major points of synthesis of NTP-sugars are the synthesis of UDP-D-glucose and GDP-α-D-mannose, from which most other NTP-sugars are derived. GDP-α-D-mannose is synthesized from α-D-mannose 1-phosphate and GTP by a GDP-mannose pyrophosphorylase. GDP-mannose is a precursor for a number of other GDP-sugars including GDP-L-fucose and GDP-β-L-galactose, the latter being involved in ascorbic acid (vitamin C) biosynthesis (see L-ascorbate biosynthesis I (L-galactose pathway)). Furthermore, GDP-mannose is important for the addition of mannose residues to cell wall molecules [PMID 11226227], as well as a precursor of GDP-fucose (see GDP-L-fucose biosynthesis I (from GDP-D-mannose)), which is used to add fucose residues [PMID 10373113, 11226227].
